Oxidative phosphorylation in Mikania micrantha

Class: Energy metabolism. Proteins placed by automatic annotation (unreviewed entries).

Member: cytochrome-c oxidase (EC 7.1.1.9). Genes: E3N88_46078 (A0A5N6L769), E3N88_32864 (A0A5N6M9Q2), E3N88_25904 (A0A5N6N607), E3N88_17936 (A0A5N6NUP3)
  4 Fe(II)-[cytochrome c] + O2 + 8 H(+)(in) = 4 Fe(III)-[cytochrome c] + 2 H2O + 4 H(+)(out) [RHEA:11436]
